Pathway: Aminoacyl-tRNA biosynthesis - Bacillus cereus biovar anthracis CI
KEGG pathway bal00970
Organism: Bacillus cereus biovar anthracis CI (Prokaryotes > Bacteria > Bacilli > Bacillus)
Projected from a reference pathway through KEGG orthologs, so not all of it need apply to this organism.
Class: Genetic Information Processing > Translation

## Reactions
  L-Tyrosine => L-Tyrosyl-tRNA(Tyr). ATP + L-Tyrosine + tRNA(Tyr) <=> AMP + Diphosphate + L-Tyrosyl-tRNA(Tyr) (R02918, EC 6.1.1.1). Catalysed by tyrosyl-tRNA synthetase: tyrS1 (BACI_c46560), tyrS2 (BACI_c50800).
  L-Alanine => L-Alanyl-tRNA. ATP + L-Alanine + tRNA(Ala) <=> AMP + Diphosphate + L-Alanyl-tRNA (R03038, EC 6.1.1.7). Catalysed by alanyl-tRNA synthetase: alaS1 (BACI_c35690), alaS2 (BACI_c43740).
  L-Arginine => L-Arginyl-tRNA(Arg). ATP + L-Arginine + tRNA(Arg) <=> AMP + Diphosphate + L-Arginyl-tRNA(Arg) (R03646, EC 6.1.1.19). Catalysed by arginyl-tRNA synthetase: argS1 (BACI_c21270), argS2 (BACI_c53590).
  L-Aspartate => L-Aspartyl-tRNA(Asn). ATP + L-Aspartate + tRNA(Asn) <=> AMP + Diphosphate + L-Aspartyl-tRNA(Asn) (R03647, EC 6.1.1.23). Catalysed by nondiscriminating aspartyl-tRNA synthetase: aspRS (BACI_c21390).
  L-Asparagine => L-Asparaginyl-tRNA(Asn). ATP + L-Asparagine + tRNA(Asn) <=> AMP + Diphosphate + L-Asparaginyl-tRNA(Asn) (R03648, EC 6.1.1.22). Catalysed by asparaginyl-tRNA synthetase: asnS (BACI_c45510).
  L-Asparaginyl-tRNA(Asn) => L-Aspartyl-tRNA(Asn). L-Asparaginyl-tRNA(Asn) + L-Glutamate + Orthophosphate + ADP <=> L-Aspartyl-tRNA(Asn) + L-Glutamine + ATP + H2O (R04212, EC 6.3.5.6). Catalysed by aspartyl-tRNA(Asn)/glutamyl-tRNA(Gln) amidotransferase subunit A: gatA1 (BACI_c03670); aspartyl-tRNA(Asn)/glutamyl-tRNA(Gln) amidotransferase subunit B: gatB (BACI_c03680); aspartyl-tRNA(Asn)/glutamyl-tRNA(Gln) amidotransferase subunit C: gatC (BACI_c03660).
  L-Cysteine => L-Cysteinyl-tRNA(Cys). ATP + L-Cysteine + tRNA(Cys) <=> AMP + Diphosphate + L-Cysteinyl-tRNA(Cys) (R03650, EC 6.1.1.16). Catalysed by cysteinyl-tRNA synthetase: cysS (BACI_c01160).
  L-Glutamate => L-Glutamyl-tRNA(Gln). ATP + L-Glutamate + tRNA(Gln) <=> AMP + Diphosphate + L-Glutamyl-tRNA(Gln) (R03651, EC 6.1.1.24). Catalysed by nondiscriminating glutamyl-tRNA synthetase: gltX (BACI_c01130).
  Glutaminyl-tRNA => L-Glutamyl-tRNA(Gln). Glutaminyl-tRNA + L-Glutamate + Orthophosphate + ADP <=> L-Glutamyl-tRNA(Gln) + L-Glutamine + ATP + H2O (R03905, EC 6.3.5.7). Catalysed by aspartyl-tRNA(Asn)/glutamyl-tRNA(Gln) amidotransferase subunit A: gatA1; aspartyl-tRNA(Asn)/glutamyl-tRNA(Gln) amidotransferase subunit B: gatB; aspartyl-tRNA(Asn)/glutamyl-tRNA(Gln) amidotransferase subunit C: gatC.
  Glycine => Glycyl-tRNA(Gly). ATP + Glycine + tRNA(Gly) <=> AMP + Diphosphate + Glycyl-tRNA(Gly) (R03654, EC 6.1.1.14). Catalysed by glycyl-tRNA synthetase: glyS (BACI_c49220).
  L-Histidine => L-Histidyl-tRNA(His). ATP + L-Histidine + tRNA(His) <=> AMP + Diphosphate + L-Histidyl-tRNA(His) (R03655, EC 6.1.1.21). Catalysed by histidyl-tRNA synthetase: BACI_c32740, hisS (BACI_c43900).
  L-Isoleucine => L-Isoleucyl-tRNA(Ile). ATP + L-Isoleucine + tRNA(Ile) <=> AMP + Diphosphate + L-Isoleucyl-tRNA(Ile) (R03656, EC 6.1.1.5). Catalysed by isoleucyl-tRNA synthetase: ileS1 (BACI_c21330), ileS2 (BACI_c38500).
  L-Leucine => L-Leucyl-tRNA. ATP + L-Leucine + tRNA(Leu) <=> AMP + Diphosphate + L-Leucyl-tRNA (R03657, EC 6.1.1.4). Catalysed by leucyl-tRNA synthetase: leuS (BACI_c47370).
  L-Lysine => L-Lysyl-tRNA. ATP + L-Lysine + tRNA(Lys) <=> AMP + Diphosphate + L-Lysyl-tRNA (R03658, EC 6.1.1.6). Catalysed by lysyl-tRNA synthetase, class I: lysS2' (BACI_c25710); lysyl-tRNA synthetase, class II: lysS1 (BACI_c00880).
  L-Methionine => L-Methionyl-tRNA. ATP + L-Methionine + tRNA(Met) <=> AMP + Diphosphate + L-Methionyl-tRNA (R03659, EC 6.1.1.10). Catalysed by methionyl-tRNA synthetase: metRS (BACI_c00450), metG (BACI_c50470).
  L-Methionyl-tRNA + 10-Formyltetrahydrofolate <=> Tetrahydrofolate + N-Formylmethionyl-tRNA (R03940, EC 2.1.2.9). Catalysed by methionyl-tRNA formyltransferase: fmt (BACI_c38190).
  L-Phenylalanine => L-Phenylalanyl-tRNA(Phe). ATP + L-Phenylalanine + tRNA(Phe) <=> AMP + Diphosphate + L-Phenylalanyl-tRNA(Phe) (R03660, EC 6.1.1.20). Catalysed by phenylalanyl-tRNA synthetase alpha chain: pheS (BACI_c45540); phenylalanyl-tRNA synthetase beta chain: pheT (BACI_c45530).
  L-Proline => L-Prolyl-tRNA(Pro). ATP + L-Proline + tRNA(Pro) <=> AMP + Diphosphate + L-Prolyl-tRNA(Pro) (R03661, EC 6.1.1.15). Catalysed by prolyl-tRNA synthetase: proS1 (BACI_c04510), proS2 (BACI_c37700).
  L-Serine => L-Seryl-tRNA(Ser). ATP + L-Serine + tRNA(Ser) <=> AMP + Diphosphate + L-Seryl-tRNA(Ser) (R03662, EC 6.1.1.11). Catalysed by seryl-tRNA synthetase: serS (BACI_c00180).
  L-Threonine => L-Threonyl-tRNA(Thr). ATP + L-Threonine + tRNA(Thr) <=> AMP + Diphosphate + L-Threonyl-tRNA(Thr) (R03663, EC 6.1.1.3). Catalysed by threonyl-tRNA synthetase: thrS1 (BACI_c23350), thrS2 (BACI_c45690).
  L-Tryptophan => L-Tryptophanyl-tRNA(Trp). ATP + L-Tryptophan + tRNA(Trp) <=> AMP + Diphosphate + L-Tryptophanyl-tRNA(Trp) (R03664, EC 6.1.1.2). Catalysed by tryptophanyl-tRNA synthetase: trpS (BACI_c12140), BACI_c33030.
  L-Valine => L-Valyl-tRNA(Val). ATP + L-Valine + tRNA(Val) <=> AMP + Diphosphate + L-Valyl-tRNA(Val) (R03665, EC 6.1.1.9). Catalysed by valyl-tRNA synthetase: valS (BACI_c44450).
  L-Aspartate => L-Aspartyl-tRNA(Asp). tRNA(Asp) + L-Aspartate + ATP <=> L-Aspartyl-tRNA(Asp) + Diphosphate + AMP (R05577, EC 6.1.1.12, 6.1.1.23). Catalysed by aspartyl-tRNA synthetase: aspS (BACI_c43890); nondiscriminating aspartyl-tRNA synthetase: aspRS.
  L-Glutamate => L-Glutamyl-tRNA(Glu). tRNA(Glu) + L-Glutamate + ATP <=> L-Glutamyl-tRNA(Glu) + Diphosphate + AMP (R05578, EC 6.1.1.24). Catalysed by nondiscriminating glutamyl-tRNA synthetase: gltX.
  L-Serine => L-Seryl-tRNA(Sec). ATP + L-Serine + tRNA(Sec) <=> AMP + Diphosphate + L-Seryl-tRNA(Sec) (R08218, EC 6.1.1.11). Catalysed by seryl-tRNA synthetase: serS.
  L-Seryl-tRNA(Sec) => L-Selenocysteinyl-tRNA(Sec). L-Seryl-tRNA(Sec) + Selenophosphoric acid <=> L-Selenocysteinyl-tRNA(Sec) + Orthophosphate (R08219, EC 2.9.1.1). Catalysed by L-seryl-tRNA(Ser) seleniumtransferase: selA1 (BACI_c48520).

## Other genes on the map
  BACI_c00090: tRNA-Ala [K14218]
  BACI_c00320: tRNA-Ala [K14218]
  BACI_c01000: tRNA-Ala [K14218]
  BACI_c01910: tRNA-Ala [K14218]
  BACI_c07400: tRNA-Ala [K14218]
  BACI_c48900: tRNA-Ala [K14218]
  BACI_c00980: tRNA-Arg [K14219]
  BACI_c02950: tRNA-Arg [K14219]
  BACI_c07380: tRNA-Arg [K14219]
  BACI_c48920: tRNA-Arg [K14219]
  BACI_c51250: tRNA-Arg [K14219]
  BACI_c01830: tRNA-Asn [K14220]
  BACI_c02870: tRNA-Asn [K14220]
  BACI_c05330: tRNA-Asn [K14220]
  BACI_c07480: tRNA-Asn [K14220]
  BACI_c48790: tRNA-Asn [K14220]
  BACI_c02910: tRNA-Asp [K14221]
  BACI_c03020: tRNA-Asp [K14221]
  BACI_c05380: tRNA-Asp [K14221]
  BACI_c07430: tRNA-Asp [K14221]
  BACI_c48850: tRNA-Asp [K14221]
  BACI_c54700: tRNA-Asp [K14221]
  BACI_c05460: tRNA-Cys [K14222]
  BACI_c01880: tRNA-Gln [K14223]
  BACI_c02920: tRNA-Gln [K14223]
  BACI_c05440: tRNA-Gln [K14223]
  BACI_c07330: tRNA-Gln [K14223]
  BACI_c00710: tRNA-Glu [K14224]
  BACI_c01850: tRNA-Glu [K14224]
  BACI_c02890: tRNA-Glu [K14224]
  BACI_c05350: tRNA-Glu [K14224]
  BACI_c07490: tRNA-Glu [K14224]
  BACI_c48770: tRNA-Glu [K14224]
  BACI_c54710: tRNA-Glu [K14224]
  BACI_c00960: tRNA-Gly [K14225]
  BACI_c01900: tRNA-Gly [K14225]
  BACI_c02970: tRNA-Gly [K14225]
  BACI_c05450: tRNA-Gly [K14225]
  BACI_c05530: tRNA-Gly [K14225]
  BACI_c07360: tRNA-Gly [K14225]
  BACI_c44720: tRNA-Gly [K14225]
  BACI_c48810: tRNA-Gly [K14225]
  BACI_c48940: tRNA-Gly [K14225]
  BACI_c05430: tRNA-His [K14226]
  BACI_c48960: tRNA-His [K14226]
  BACI_c00080: tRNA-Ile [K14227]
  BACI_c07470: tRNA-Ile [K14227]
  BACI_c48800: tRNA-Ile [K14227]
  BACI_c00950: tRNA-Leu [K14228]
  BACI_c00970: tRNA-Leu [K14228]
  BACI_c02940: tRNA-Leu [K14228]
  BACI_c05470: tRNA-Leu [K14228]
  BACI_c07350: tRNA-Leu [K14228]
  BACI_c07370: tRNA-Leu [K14228]
  BACI_c48930: tRNA-Leu [K14228]
  BACI_c48950: tRNA-Leu [K14228]
  BACI_c00940: tRNA-Lys [K14229]
  BACI_c01890: tRNA-Lys [K14229]
  BACI_c02930: tRNA-Lys [K14229]
  BACI_c07340: tRNA-Lys [K14229]
  BACI_c48820: tRNA-Lys [K14229]
  BACI_c54720: tRNA-Lys [K14229]
  BACI_c00700: tRNA-Met [K14230]
  BACI_c03010: tRNA-Met [K14230]
  BACI_c05370: tRNA-Met [K14230]
  BACI_c07420: tRNA-Met [K14230]
  BACI_c42460: tRNA-Met [K14230]
  BACI_c48860: tRNA-Met [K14230]
  BACI_c48880: tRNA-Met [K14230]
  BACI_c48890: tRNA-Met [K14230]
  BACI_c05390: tRNA-Phe [K14231]
  BACI_c07440: tRNA-Phe [K14231]
  BACI_c48840: tRNA-Phe [K14231]
  BACI_c54690: tRNA-Phe [K14231]
  BACI_c00990: tRNA-Pro [K14232]
  BACI_c02960: tRNA-Pro [K14232]
  BACI_c07390: tRNA-Pro [K14232]
  BACI_c48910: tRNA-Pro [K14232]
  BACI_c00190: tRNA-Ser [K14233]
  BACI_c02880: tRNA-Ser [K14233]
  BACI_c05340: tRNA-Ser [K14233]
  BACI_c07410: tRNA-Ser [K14233]
  BACI_c48780: tRNA-Ser [K14233]
  BACI_c48870: tRNA-Ser [K14233]
  BACI_c00930: tRNA-Thr [K14234]
  BACI_c01840: tRNA-Thr [K14234]
  BACI_c05400: tRNA-Thr [K14234]
  BACI_c07450: tRNA-Thr [K14234]
  BACI_c48830: tRNA-Thr [K14234]
  BACI_c48970: tRNA-Thr [K14234]
  BACI_c05420: tRNA-Trp [K14235]
  BACI_c07460: tRNA-Trp [K14235]
  BACI_c01870: tRNA-Tyr [K14236]
  BACI_c05410: tRNA-Tyr [K14236]
  BACI_c07320: tRNA-Tyr [K14236]
  BACI_c00920: tRNA-Val [K14237]
  BACI_c01860: tRNA-Val [K14237]
  BACI_c02900: tRNA-Val [K14237]
  BACI_c05360: tRNA-Val [K14237]
  BACI_c07310: tRNA-Val [K14237]
  BACI_c13070: tRNA-Val [K14237]
  BACI_c48980: tRNA-Val [K14237]
